A KEGG organism pathway
Organism: Thermosynechococcus sichuanensis (Prokaryotes > Bacteria > Cyanobacteriota > Thermosynechococcus)
The steps and any description are KEGG's general ones. This genome's genes are matched to them by orthology.
Only part of this genome's gene assignments is listed here.

Genes
* ppk1 (D3A95_00040): polyphosphate kinase [K00937; EC 2.7.4.1]
* eno (D3A95_01895): (GenBank) phosphopyruvate hydratase [K01689; EC 4.2.1.11]
* D3A95_03665: ATP-dependent DNA helicase RecQ [K03654; EC 5.6.2.4]
* dnaK (D3A95_03620): (GenBank) molecular chaperone DnaK [K04043]
* dnaK (D3A95_07120): (GenBank) molecular chaperone DnaK [K04043]
* D3A95_08315: Hsp70 family protein [K04043]
* dnaK (D3A95_10140): (GenBank) molecular chaperone DnaK [K04043]
* groL (D3A95_00180): (GenBank) chaperonin GroEL [K04077; EC 5.6.1.7]
* groL (D3A95_13000): (GenBank) chaperonin GroEL [K04077; EC 5.6.1.7]
* D3A95_05200: Rne/Rng family ribonuclease [K08300; EC 3.1.26.12]

This pathway is RNA degradation - Thermosynechococcus sichuanensis.
KEGG pathway tsq03018
Class: Genetic Information Processing > Folding, sorting and degradation

The correct processing, quality control and turnover of cellular RNA molecules are critical to many aspects in the expression of genetic information. In eukaryotes, two major pathways of mRNA decay exist and both pathways are initiated by poly(A) shortening of the mRNA. In the 5' to 3' pathway, this is followed by decapping which then permits the 5' to 3' exonucleolytic degradation of transcripts. In the 3' to 5' pathway, the exosome, a large multisubunit complex, plays a key role. The exosome exists in archaeal cells, too. In bacteria, endoribonuclease E, a key enzyme involved in RNA decay and processing, organizes a protein complex called degradosome. RNase E or R interacts with the phosphate-dependent exoribonuclease polynucleotide phosphorylase, DEAD-box helicases, and additional factors in the RNA-degrading complex.
